One subsystem of EMBL GEMs Geodermatophilus amargosae DSM 46136, a genome-scale metabolic model of Geodermatophilus amargosae DSM 46136: 3 reactions and 4 genes.
The model file names no subsystems; reactions are grouped by the subsystem or pathway that their identifiers have in BiGG, VMH, KEGG or MetaCyc, so a group may be only a fragment of its pathway.

- ATP + L-Glutamate + Ammonium -> ADP + L-Glutamine + H+ + Phosphate in the cytosol. Glutamine synthetase (EC 6.3.1.2), encoded by WP_093581393.1.
- 2-Oxoglutarate + L-Glutamine + H+ + NADPH -> 2 L-Glutamate + NADP+ in the cytosol. Glutamate synthase (NADPH) (EC 1.4.1.13), encoded by WP_093579905.1 and WP_093579946.1.
- L-Glutamate + H2O + NAD+ -> 2-Oxoglutarate + H+ + NADH + Ammonium in the cytosol. Glutamate dehydrogenase  NAD (EC 1.4.1.4), encoded by WP_093584384.1.

Genes: WP_093581393.1, WP_093584384.1, WP_093579905.1, WP_093579946.1

Subsystem: Glutamate metabolism